Citrate cycle (TCA cycle) in unclassified Bacteroides (metagenomic species pangenome msp_1904)
Subsystem of Gut microbiome atlas model msp_1904, a genome-scale metabolic model of unclassified Bacteroides (metagenomic species pangenome msp_1904). It holds 9 reactions.
The model file names no subsystems; reactions are grouped by the subsystem or pathway that their identifiers have in BiGG, VMH, KEGG or MetaCyc, so a group may be only a fragment of its pathway.

1. Oxalosuccinate:NADP+ oxidoreductase (decarboxylating) (rxn00199), EC 1.1.1.42
   H+ + Oxalosuccinate => CO2 + 2-Oxoglutarate  (cytosol)

2. 2-oxoglutarate:ferredoxin oxidoreductase (decarboxylating) (rxn14048), EC 1.2.7.3
   CoA + 2-Oxoglutarate + 2 Oxidizedferredoxin => CO2 + 2 H+ + Succinyl-CoA + 2 Reducedferredoxin  (cytosol)

3. (S)-malate:NAD+ oxidoreductase (rxn00248), EC 1.1.1.37
   NAD + L-Malate <=> NADH + Oxaloacetate + H+  (cytosol)

4. Pyruvate:carbon-dioxide ligase (ADP-forming) (rxn00250), EC 6.4.1.1
   ATP + Pyruvate + H2CO3 <=> ADP + Phosphate + Oxaloacetate + H+  (cytosol)

5. (S)-Malate hydro-lyase (rxn00799), EC 4.2.1.2
   L-Malate <=> H2O + Fumarate  (cytosol)

6. Succinate:ubiquinone oxidoreductase (rxn06109), EC 1.3.5.1
   Succinate + Q <=> Fumarate + QH2  (cytosol)

7. citrate hydro-lyase (rxn00974), EC 4.2.1.3, 4.2.1.4
   Citrate <=> H2O + cis-Aconitate  (cytosol)

8. isocitrate hydro-lyase (rxn01388), EC 4.2.1.3
   Isocitrate <=> H2O + cis-Aconitate  (cytosol)

9. Isocitrate:NADP+ oxidoreductase (decarboxylating) (rxn01387), EC 1.1.1.42
   NADPH + H+ + Oxalosuccinate => NADP + Isocitrate  (cytosol)